1,4-dihydroxy-2-naphthoate biosynthesis in Rossellomorea aquimaris

Class: Quinol/quinone metabolism. Proteins placed by automatic annotation (unreviewed entries).

Sub-pathway: 1,4-dihydroxy-2-naphthoate from chorismate
Step 1 of 7: isochorismate synthase (EC 5.4.4.2). Genes: menF (BHE18_20850, A0A1J6W023)
  chorismate = isochorismate [RHEA:18985]
Step 2 of 7: 2-succinyl-5-enolpyruvyl-6-hydroxy-3-cyclohexene-1-carboxylic-acid synthase (EC 2.2.1.9). Genes: menD (BHE18_20845, A0A1J6W2X9)
  isochorismate + 2-oxoglutarate + H(+) = 5-enolpyruvoyl-6-hydroxy-2-succinyl-cyclohex-3-ene-1-carboxylate + CO2 [RHEA:25593]
Step 3 of 7: 2-succinyl-6-hydroxy-2,4-cyclohexadiene-1-carboxylate synthase (EC 4.2.99.20). Genes: menH (BHE18_20840, A0A1J6WRT6)
  5-enolpyruvoyl-6-hydroxy-2-succinyl-cyclohex-3-ene-1-carboxylate = (1R,6R)-6-hydroxy-2-succinyl-cyclohexa-2,4-diene-1-carboxylate + pyruvate [RHEA:25597]
Step 4 of 7: o-succinylbenzoate synthase (EC 4.2.1.113). Genes: menC (BHE18_03345, A0A1J6W299)
  (1R,6R)-6-hydroxy-2-succinyl-cyclohexa-2,4-diene-1-carboxylate = 2-succinylbenzoate + H2O [RHEA:10196]
Step 5 of 7: o-succinylbenzoate--CoA ligase (EC 6.2.1.26). Genes: menE (BHE18_20830, A0A1J6WYF7)
  2-succinylbenzoate + ATP + CoA = 2-succinylbenzoyl-CoA + AMP + diphosphate [RHEA:17009]
Step 6 of 7: 1,4-dihydroxy-2-naphthoyl-CoA synthase (EC 4.1.3.36). Genes: menB (BHE18_20835, A0A1J6W044)
  2-succinylbenzoyl-CoA + H(+) = 1,4-dihydroxy-2-naphthoyl-CoA + H2O [RHEA:26562]

Not placed at a step:
Other members. Genes: BHE18_20825 (A0A1J6WGD6)
